Organism: Coffea canephora
Source: PlantRegMap
Method: promoter scan with the factor's binding motif, no further support

Genes with the motif in their promoter (340):
Cc00_g00460, Cc00_g01060, Cc00_g01250, Cc00_g01370, Cc00_g01620, Cc00_g01800, Cc00_g03440, Cc00_g03910, Cc00_g04430, Cc00_g05390, Cc00_g05400, Cc00_g06360, Cc00_g06980, Cc00_g07330, Cc00_g07970, Cc00_g08570, Cc00_g08660, Cc00_g14470, Cc00_g15910, Cc00_g17410, Cc00_g18960, Cc00_g20020, Cc00_g20750, Cc00_g22750, Cc00_g24660,
Cc00_g25240, Cc00_g26770, Cc00_g27870, Cc00_g27920, Cc00_g28050, Cc00_g28210, Cc00_g29040, Cc00_g29280, Cc00_g30000, Cc00_g30410, Cc00_g30810, Cc00_g31170, Cc00_g33360, Cc00_g33370, Cc00_g34940, Cc00_g35980, Cc01_g01420, Cc01_g02040, Cc01_g02660, Cc01_g03630, Cc01_g04060, Cc01_g05210, Cc01_g05440, Cc01_g05500, Cc01_g06090,
Cc01_g06360, Cc01_g06470, Cc01_g07140, Cc01_g08010, Cc01_g08580, Cc01_g08800, Cc01_g09510, Cc01_g09910, Cc01_g10120, Cc01_g10380, Cc01_g11490, Cc01_g13100, Cc01_g14370, Cc01_g14980, Cc01_g15110, Cc01_g15950, Cc01_g17130, Cc01_g19550, Cc01_g20890, Cc01_g21270, Cc01_g21790, Cc02_g00030, Cc02_g00140, Cc02_g00280, Cc02_g03810,
Cc02_g04820, Cc02_g05040, Cc02_g05070, Cc02_g05090, Cc02_g06180, Cc02_g07300, Cc02_g07390, Cc02_g07920, Cc02_g07990, Cc02_g09120, Cc02_g09390, Cc02_g09700, Cc02_g09970, Cc02_g10160, Cc02_g10570, Cc02_g11790, Cc02_g14270, Cc02_g15070, Cc02_g15210, Cc02_g15500, Cc02_g15600, Cc02_g15930, Cc02_g16670, Cc02_g17410, Cc02_g17730,
Cc02_g17740, Cc02_g18880, Cc02_g21210, Cc02_g21230, Cc02_g22360, Cc02_g23370, Cc02_g23410, Cc02_g23430, Cc02_g23450, Cc02_g24180, Cc02_g25800, Cc02_g26980, Cc02_g27340, Cc02_g28390, Cc02_g29540, Cc02_g30960, Cc02_g31160, Cc02_g32790, Cc02_g32800, Cc02_g32830, Cc02_g33120, Cc02_g34060, Cc02_g34840, Cc02_g36030, Cc02_g36120,
Cc02_g37470, Cc03_g00240, Cc03_g00820, Cc03_g00830, Cc03_g01320, Cc03_g01720, Cc03_g02310, Cc03_g02740, Cc03_g03290, Cc03_g03950, Cc03_g06140, Cc03_g06170, Cc03_g06970, Cc03_g07190, Cc03_g08540, Cc03_g08990, Cc03_g09290, Cc03_g09620, Cc03_g09960, Cc03_g10570, Cc03_g10800, Cc03_g11000, Cc03_g11020, Cc03_g12110, Cc03_g12220,
Cc03_g13270, Cc03_g13280, Cc03_g13310, Cc03_g13570, Cc03_g14090, Cc03_g14180, Cc03_g14190, Cc03_g14540, Cc04_g00710, Cc04_g01240, Cc04_g01860, Cc04_g01890, Cc04_g02340, Cc04_g03700, Cc04_g03790, Cc04_g04690, Cc04_g04820, Cc04_g05960, Cc04_g06770, Cc04_g07220, Cc04_g07280, Cc04_g07680, Cc04_g08670, Cc04_g10510, Cc04_g11140,
Cc04_g12170, Cc04_g12400, Cc04_g13340, Cc04_g13390, Cc04_g13490, Cc04_g14420, Cc04_g16550, Cc05_g00090, Cc05_g00400, Cc05_g01040, Cc05_g01510, Cc05_g04350, Cc05_g05240, Cc05_g07690, Cc05_g08140, Cc05_g11010, Cc05_g11020, Cc05_g12560, Cc05_g12790, Cc05_g14050, Cc05_g14150, Cc05_g14260, Cc05_g14560, Cc05_g14620, Cc05_g14700,
Cc05_g15260, Cc05_g15530, Cc05_g15660, Cc06_g00310, Cc06_g01460, Cc06_g03330, Cc06_g04610, Cc06_g05560, Cc06_g07210, Cc06_g07340, Cc06_g09760, Cc06_g09770, Cc06_g13570, Cc06_g13630, Cc06_g14320, Cc06_g15240, Cc06_g15250, Cc06_g15580, Cc06_g17460, Cc06_g17900, Cc06_g18930, Cc06_g19520, Cc06_g19970, Cc06_g20510, Cc06_g20560,
Cc06_g20710, Cc06_g22840, Cc06_g23640, Cc07_g00290, Cc07_g01360, Cc07_g01740, Cc07_g02300, Cc07_g03220, Cc07_g03970, Cc07_g04660, Cc07_g06460, Cc07_g10320, Cc07_g10660, Cc07_g10930, Cc07_g10970, Cc07_g11360, Cc07_g11920, Cc07_g11930, Cc07_g12100, Cc07_g12120, Cc07_g13390, Cc07_g13510, Cc07_g13540, Cc07_g13850, Cc07_g14360,
Cc07_g14860, Cc07_g15080, Cc07_g15870, Cc07_g15920, Cc07_g18940, Cc07_g19780, Cc07_g19850, Cc07_g20180, Cc07_g20190, Cc08_g00200, Cc08_g00710, Cc08_g00730, Cc08_g01070, Cc08_g01310, Cc08_g01340, Cc08_g02570, Cc08_g03760, Cc08_g04530, Cc08_g04590, Cc08_g05100, Cc08_g05140, Cc08_g06780, Cc08_g08930, Cc08_g09230, Cc08_g09860,
Cc08_g09880, Cc08_g09950, Cc08_g11280, Cc08_g11840, Cc08_g12060, Cc08_g13060, Cc08_g13570, Cc08_g14130, Cc08_g14620, Cc09_g00660, Cc09_g01730, Cc09_g03020, Cc09_g03440, Cc09_g04770, Cc09_g04780, Cc09_g06080, Cc09_g06200, Cc09_g07050, Cc09_g07700, Cc09_g10330, Cc09_g10690, Cc10_g01380, Cc10_g01770, Cc10_g03470, Cc10_g04430,
Cc10_g06020, Cc10_g06530, Cc10_g06780, Cc10_g07300, Cc10_g07730, Cc10_g09780, Cc10_g10010, Cc10_g11180, Cc10_g12220, Cc10_g12850, Cc10_g13230, Cc10_g14050, Cc10_g14340, Cc10_g14900, Cc10_g15670, Cc10_g15770, Cc10_g15780, Cc10_g16380, Cc11_g01420, Cc11_g03130, Cc11_g03510, Cc11_g04900, Cc11_g05910, Cc11_g06250, Cc11_g06810,
Cc11_g06960, Cc11_g07290, Cc11_g07780, Cc11_g08540, Cc11_g09230, Cc11_g09660, Cc11_g09910, Cc11_g11970, Cc11_g12630, Cc11_g13920, Cc11_g14000, Cc11_g14170, Cc11_g14770, Cc11_g15740, Cc11_g16490

Regulon: Cc05_g15570 targets
